Organism: Blyttiomyces helicus. Proteins placed by automatic annotation (unreviewed entries).

Sub-pathway: sn-glycerol 3-phosphate from glycerol
Step 1 of 1: glycerol kinase (EC 2.7.1.30). Genes: BDK51DRAFT_20274 (A0A4P9WQJ7)
  glycerol + ATP = sn-glycerol 3-phosphate + ADP + H(+) [RHEA:21644]

Pathway: glycerol degradation via glycerol kinase pathway (polyol metabolism) in Blyttiomyces helicus.
